Peptidoglycan degradation in Ewingella americana

Class: Cell wall degradation. Proteins placed by automatic annotation (unreviewed entries).

Member. Genes: mpaA (EAH77_17075, A0A502GE65)
  L-alanyl-gamma-D-glutamyl-meso-2,6-diaminopimelate + H2O = L-alanyl-D-glutamate + meso-2,6-diaminopimelate [RHEA:28398]
